AMP biosynthesis via salvage pathway in Calditerrivibrio nitroreducens DSM 19672

Class: Purine metabolism. Proteins placed by automatic annotation (unreviewed entries).

Sub-pathway: AMP from ADP
Step 1 of 1: adenylate kinase (EC 2.7.4.3). Genes: adk (Calni_1487, E4TEN8)
  AMP + ATP = 2 ADP [RHEA:12973]
